Methane metabolism in Escherichia hermannii NBRC 105704
Subsystem of AGORA2 Escherichia hermannii NBRC 105704, a genome-scale metabolic model of Escherichia hermannii NBRC 105704, version 2.01. It holds 3 reactions and 2 genes.

1. 6-phospho-3-hexuloisomerase (6P3HXI), EC 5.3.1.27
   D-arabino-6-Phospho-hex-3-ulose <=> D-Fructose 6-phosphate  (cytosol)
   Genes: g.24323.CDS.1249

2. formaldehyde dehydrogenase (FALDH2), EC 1.1.1, 1.1.1.284
   hydroxymethylglutathione + NAD+ <=> S-formylglutathionate(1-) + H+ + NADH  (cytosol)
   Genes: g.24323.CDS.3366

3. S-(hydroxymethyl)glutathione:NADP+ oxidoreductase (SHMGTyOX), EC 1.1.1.284
   S-(hydroxymethyl)glutathione(1-) + NADP+ <=> S-formylglutathionate(1-) + H+ + NADPH  (cytosol)
   Genes: g.24323.CDS.3366

Genes: g.24323.CDS.1249, g.24323.CDS.3366